Organism: Carpinus fangiana
Source: MapMan bin assignment (PLAZA 5.0)

Genes assigned to this bin (3):
- Cfa002680
- Cfa017186
- Cfa024398

MapMan bin: Cellular respiration > oxidative phosphorylation > cytochrome c oxidase complex > accessory assembly components > metallochaperone component HCC/SCO1
Identifier: 2.4.5.2.9
Parent bin: Cellular respiration > oxidative phosphorylation > cytochrome c oxidase complex > accessory assembly components
